L-serine biosynthesis in Arsukibacterium tuosuense

Class: Amino-acid biosynthesis. Proteins placed by automatic annotation (unreviewed entries).

Sub-pathway: L-serine from 3-phospho-D-glycerate
Step 1 of 3: phosphoglycerate dehydrogenase (EC 1.1.1.95); 2-oxoglutarate reductase (EC 1.1.1.399). Genes: SAMN06297280_1017 (A0A285IDY8)
  (2R)-3-phosphoglycerate + NAD(+) = 3-phosphooxypyruvate + NADH + H(+) [RHEA:12641]
  (R)-2-hydroxyglutarate + NAD(+) = 2-oxoglutarate + NADH + H(+) [RHEA:49612]
Step 2 of 3: phosphoserine transaminase (EC 2.6.1.52). Genes: serC (SAMN06297280_0322, A0A285I3L7)
  O-phospho-L-serine + 2-oxoglutarate = 3-phosphooxypyruvate + L-glutamate [RHEA:14329]
  4-(phosphooxy)-L-threonine + 2-oxoglutarate = (R)-3-hydroxy-2-oxo-4-phosphooxybutanoate + L-glutamate [RHEA:16573]
Step 3 of 3: phosphoserine phosphatase (EC 3.1.3.3). Genes: SAMN06297280_1135 (A0A285IF71)
  O-phospho-L-serine + H2O = L-serine + phosphate [RHEA:21208]
  O-phospho-D-serine + H2O = D-serine + phosphate [RHEA:24873]
